# 17 > 2 > 14

Organism: Solanum tuberosum
Source: MapMan bin assignment (Mercator4 v7, UniTato)

Genes assigned to this bin (1):
- Soltu.DM.01G049010

Identifier: 17.2.14
Parent bin: Protein biosynthesis > aminoacyl-tRNA formation
